A KEGG organism pathway
Organism: Sodalis glossinidius (Prokaryotes > Bacteria > Enterobacteria > Sodalis)
Derived from the reference map by orthology, which does not show that the pathway is active here.

Reaction sequence 1 (genes listed for only part of it)
Step 1: L-Aspartate => 4-Phospho-L-aspartate. ATP + L-Aspartate <=> ADP + 4-Phospho-L-aspartate (R00480, EC 2.7.2.4). Catalysed by aspartate kinase: SG2147; bifunctional aspartokinase / homoserine dehydrogenase 1: SG0404.
Step 2: 4-Phospho-L-aspartate => L-Aspartate 4-semialdehyde. L-Aspartate 4-semialdehyde + Orthophosphate + NADP+ <=> 4-Phospho-L-aspartate + NADPH + H+ (R02291, EC 1.2.1.11). Catalysed by aspartate-semialdehyde dehydrogenase: SG2330.
Step 3: L-Aspartate 4-semialdehyde <=> L-Homoserine. L-Homoserine + NAD+ <=> L-Aspartate 4-semialdehyde + NADH + H+ (R01773, EC 1.1.1.3). Catalysed by bifunctional aspartokinase / homoserine dehydrogenase 1: SG0404. Alternatively: L-Homoserine + NADP+ <=> L-Aspartate 4-semialdehyde + NADPH + H+ (R01775, EC 1.1.1.3). Catalysed by bifunctional aspartokinase / homoserine dehydrogenase 1: SG0404.
Step 4: L-Homoserine <=> O-Succinyl-L-homoserine. Succinyl-CoA + L-Homoserine <=> CoA + O-Succinyl-L-homoserine (R01777, EC 2.3.1.46). Catalysed by homoserine O-succinyltransferase/O-acetyltransferase: SG2152.
Step 5: O-Succinyl-L-homoserine => L-Cystathionine. O-Succinyl-L-homoserine + L-Cysteine <=> L-Cystathionine + Succinate (R03260, EC 2.5.1.48). Catalysed by cystathionine gamma-synthase: SG2163.
Step 6: From the product of step 3: L-Homoserine => O-Phospho-L-homoserine. ATP + L-Homoserine <=> ADP + O-Phospho-L-homoserine (R01771, EC 2.7.1.39). Catalysed by homoserine kinase: SG0405.
Step 7: O-Phospho-L-homoserine => L-Cystathionine. Reaction R13363. No gene is listed for this step.
Step 8: L-Cystathionine => L-Homocysteine. L-Cystathionine + H2O <=> L-Homocysteine + Ammonia + Pyruvate (R01286, EC 4.4.1.13). Catalysed by cysteine-S-conjugate beta-lyase: SG0280; cysteine-S-conjugate beta-lyase: SG1250.
Step 9: L-Homocysteine => L-Methionine. 5-Methyltetrahydropteroyltri-L-glutamate + L-Homocysteine <=> Tetrahydropteroyltri-L-glutamate + L-Methionine (R04405, EC 2.1.1.14). Catalysed by 5-methyltetrahydropteroyltriglutamate--homocysteine methyltransferase: SG0092.

Reaction sequence 2
Step 1: L-Serine <=> O-Acetyl-L-serine. L-Serine + Acetyl-CoA <=> O-Acetyl-L-serine + CoA (R00586, EC 2.3.1.30). Catalysed by serine O-acetyltransferase: SG2183.
Step 2: O-Acetyl-L-serine + Hydrogen sulfide => L-Cysteine. O-Acetyl-L-serine + Hydrogen sulfide <=> L-Cysteine + Acetate (R00897, EC 2.5.1.47). Catalysed by cysteine synthase: SG1700.

Reaction sequence 3 (genes listed for only part of it)
Step 1: L-Methionine => S-Adenosyl-L-methionine. Orthophosphate + Diphosphate + S-Adenosyl-L-methionine <=> ATP + L-Methionine + H2O (R00177, EC 2.5.1.6). Catalysed by S-adenosylmethionine synthetase: SG2019.
Step 2: S-Adenosyl-L-methionine => S-Adenosylmethioninamine. S-Adenosyl-L-methionine + H+ <=> S-Adenosylmethioninamine + CO2 (R00178, EC 4.1.1.50). Catalysed by S-adenosylmethionine decarboxylase: SG0478.
Step 3: S-Adenosylmethioninamine => 5'-Methylthioadenosine. S-Adenosylmethioninamine + Putrescine <=> 5'-Methylthioadenosine + Spermidine (R01920, EC 2.5.1.16). Catalysed by spermidine synthase: SG0479.
Step 4: 5'-Methylthioadenosine => 5-Methylthio-D-ribose. 5'-Methylthioadenosine + H2O <=> Adenine + 5-Methylthio-D-ribose (R01401, EC 3.2.2.9). Catalysed by adenosylhomocysteine nucleosidase: SG0503.
Step 5: 5-Methylthio-D-ribose => S-Methyl-5-thio-D-ribose 1-phosphate. Reaction R04143. No gene is listed for this step.
Step 6: S-Methyl-5-thio-D-ribose 1-phosphate => S-Methyl-5-thio-D-ribulose 1-phosphate. Reaction R04420. No gene is listed for this step.
Step 7: S-Methyl-5-thio-D-ribulose 1-phosphate => 2,3-Diketo-5-methylthiopentyl-1-phosphate. S-Methyl-5-thio-D-ribulose 1-phosphate <=> 2,3-Diketo-5-methylthiopentyl-1-phosphate + H2O (R07392, EC 4.2.1.109). Catalysed by methylthioribulose-1-phosphate dehydratase: SG0272.
Step 8: 2,3-Diketo-5-methylthiopentyl-1-phosphate => 2-Hydroxy-3-keto-5-methylthiopentenyl-1-phosphate. Reaction R07393. No gene is listed for this step.
Step 9: 2-Hydroxy-3-keto-5-methylthiopentenyl-1-phosphate => 1,2-Dihydroxy-5-(methylthio)pent-1-en-3-one. Reaction R07394. No gene is listed for this step.
Step 10: 1,2-Dihydroxy-5-(methylthio)pent-1-en-3-one => 4-Methylthio-2-oxobutanoic acid. 1,2-Dihydroxy-5-(methylthio)pent-1-en-3-one + Oxygen <=> 4-Methylthio-2-oxobutanoic acid + Formate (R07364, EC 1.13.11.54). Catalysed by 1,2-dihydroxy-3-keto-5-methylthiopentene dioxygenase: SG0273.
Step 11: 4-Methylthio-2-oxobutanoic acid => L-Methionine. 4-Methylthio-2-oxobutanoic acid + L-Glutamate <=> L-Methionine + 2-Oxoglutarate (R07396, EC 2.6.1.57). Catalysed by aromatic-amino-acid transaminase: SG2131.

Reaction sequence 4 (genes listed for only part of it)
Step 1: L-Methionine => S-Adenosyl-L-methionine. Reaction R00177 (SG2019), as in step 1 of reaction sequence 3.
Step 2: S-Adenosyl-L-methionine => S-Adenosyl-L-homocysteine. Reaction R10404. No gene is listed for this step.
Step 3: S-Adenosyl-L-homocysteine => S-Ribosyl-L-homocysteine. S-Adenosyl-L-homocysteine + H2O <=> S-Ribosyl-L-homocysteine + Adenine (R00194, EC 3.2.2.9). Catalysed by adenosylhomocysteine nucleosidase: SG0503.
Step 4: S-Ribosyl-L-homocysteine => L-Homocysteine. S-Ribosyl-L-homocysteine <=> (S)-4,5-Dihydroxypentane-2,3-dione + L-Homocysteine (R01291, EC 4.4.1.21). Catalysed by S-ribosylhomocysteine lyase: SG0542.
Step 5: L-Homocysteine => L-Cystathionine. Reaction R10305. No gene is listed for this step.
Step 6: L-Cystathionine <=> L-Cysteine. Reaction R01001. No gene is listed for this step.

Further reactions
  S-Adenosyl-L-methionine => S-Adenosyl-L-homocysteine. S-Adenosyl-L-methionine + DNA cytosine <=> S-Adenosyl-L-homocysteine + 5-Methylcytosine in DNA (R04858, EC 2.1.1.37). Catalysed by DNA (cytosine-5)-methyltransferase 1: SG0727.
  S-Adenosyl-L-methionine => N-Acyl-L-homoserine lactone + 5'-Methylthioadenosine. Acyl-[acyl-carrier protein] + S-Adenosyl-L-methionine <=> Acyl-carrier protein + 5'-Methylthioadenosine + N-Acyl-L-homoserine lactone (R08940, EC 2.3.1.184). Catalysed by acyl homoserine lactone synthase: SG0284.
  1,2-Dihydroxy-5-(methylthio)pent-1-en-3-one => 3-(Methylthio)propanoate. 1,2-Dihydroxy-5-(methylthio)pent-1-en-3-one + Oxygen <=> 3-(Methylthio)propanoate + Formate + CO (R07363, EC 1.13.11.53). Catalysed by 1,2-dihydroxy-3-keto-5-methylthiopentene dioxygenase: SG0273.
  L-Homoserine => O-Acetyl-L-homoserine. Acetyl-CoA + L-Homoserine <=> CoA + O-Acetyl-L-homoserine (R01776, EC 2.3.1.31). Catalysed by homoserine O-succinyltransferase/O-acetyltransferase: SG2152.
  O-Acetyl-L-homoserine => L-Homocysteine. O-Acetyl-L-homoserine + Thiosulfate + Thioredoxin + H+ <=> L-Homocysteine + Sulfite + Thioredoxin disulfide + Acetate (R02026). Catalysed by cystathionine gamma-synthase: SG2163.
  O-Acetyl-L-homoserine => L-Cystathionine. O-Acetyl-L-homoserine + L-Cysteine <=> L-Cystathionine + Acetate (R03217, EC 2.5.1.48). Catalysed by cystathionine gamma-synthase: SG2163.
  O-Succinyl-L-homoserine => 2-Oxobutanoate. O-Succinyl-L-homoserine + H2O <=> 2-Oxobutanoate + Succinate + Ammonia (R00999, EC 2.5.1.48). Catalysed by cystathionine gamma-synthase: SG2163.
  2-Oxobutanoate <=> (S)-2-Aminobutanoate. (S)-2-Aminobutanoate + 2-Oxoglutarate <=> 2-Oxobutanoate + L-Glutamate (R10991, EC 2.6.1.42). Catalysed by branched-chain amino acid aminotransferase: SG2395.
  (S)-2-Aminobutanoate => gamma-L-Glutamyl-L-2-aminobutyrate. ATP + L-Glutamate + (S)-2-Aminobutanoate <=> ADP + Orthophosphate + gamma-L-Glutamyl-L-2-aminobutyrate (R10993, EC 6.3.2.2). Catalysed by glutamate---cysteine ligase: SG0541.
  gamma-L-Glutamyl-L-2-aminobutyrate => Ophthalmate. ATP + gamma-L-Glutamyl-L-2-aminobutyrate + Glycine <=> ADP + Orthophosphate + Ophthalmate (R10994, EC 6.3.2.3). Catalysed by glutathione synthase: SG2022.
  O-Succinyl-L-homoserine => L-Homocysteine. O-Succinyl-L-homoserine + Hydrogen sulfide <=> L-Homocysteine + Succinate (R01288, EC 2.5.1.48). Catalysed by cystathionine gamma-synthase: SG2163.
  L-Cysteine <=> Pyruvate. L-Cysteine + H2O <=> Hydrogen sulfide + Pyruvate + Ammonia (R00782, EC 4.4.1.13). Catalysed by cysteine-S-conjugate beta-lyase: SG0280; cysteine-S-conjugate beta-lyase: SG1250.
  3-Sulfino-L-alanine => 3-Sulfinylpyruvate. 3-Sulfino-L-alanine + 2-Oxoglutarate <=> 3-Sulfinylpyruvate + L-Glutamate (R02619, EC 2.6.1.1). Catalysed by aspartate aminotransferase: SG1006.
  Mercaptopyruvate => Pyruvate. Mercaptopyruvate + Thioredoxin <=> Hydrogen sulfide + Pyruvate + Thioredoxin disulfide (R03105, EC 2.8.1.2). Catalysed by thiosulfate/3-mercaptopyruvate sulfurtransferase: SG1765.
  L-Cysteine <=> Mercaptopyruvate. L-Cysteine + 2-Oxoglutarate <=> Mercaptopyruvate + Glutamate (R00896, EC 2.6.1.1). Catalysed by aspartate aminotransferase: SG1006.
  L-Cysteate <=> 3-Sulfopyruvate. L-Cysteate + 2-Oxoglutarate <=> 3-Sulfopyruvate + L-Glutamate (R02433, EC 2.6.1.1). Catalysed by aspartate aminotransferase: SG1006.
  D-Cysteine => Pyruvate. D-Cysteine + H2O <=> Hydrogen sulfide + Ammonia + Pyruvate (R01874, EC 4.4.1.15). Catalysed by D-cysteine desulfhydrase: SG0911.
  L-Cystine => Thiocysteine. L-Cystine + H2O <=> Pyruvate + Ammonia + Thiocysteine (R02408, EC 4.4.1.13). Catalysed by cysteine-S-conjugate beta-lyase: SG0280; cysteine-S-conjugate beta-lyase: SG1250.
  L-Serine => Dehydroalanine. L-Serine <=> Dehydroalanine + H2O (R00590, EC 4.3.1.17). Catalysed by L-serine dehydratase: SG1328.
  O-Phospho-L-serine <=> 3-Phosphonooxypyruvate. O-Phospho-L-serine + 2-Oxoglutarate <=> 3-Phosphonooxypyruvate + L-Glutamate (R04173, EC 2.6.1.52). Catalysed by phosphoserine aminotransferase: SG0990.
  3-Phosphonooxypyruvate <=> 3-Phospho-D-glycerate. 3-Phospho-D-glycerate + NAD+ <=> 3-Phosphonooxypyruvate + NADH + H+ (R01513, EC 1.1.1.95). Catalysed by D-3-phosphoglycerate dehydrogenase / 2-oxoglutarate reductase: SG2009.
  O-Phospho-L-serine => L-Cysteine. O-Phospho-L-serine + Hydrogen sulfide <=> L-Cysteine + Orthophosphate (R07274, EC 2.5.1.47). Catalysed by cysteine synthase: SG1700.
  O-Acetyl-L-serine => S-Sulfo-L-cysteine. O-Acetyl-L-serine + Thiosulfate <=> S-Sulfo-L-cysteine + Acetate (R03132, EC 2.5.1.144). Catalysed by S-sulfo-L-cysteine synthase (O-acetyl-L-serine-dependent): SG1705.
  L-Methionine S-oxide => L-Methionine. L-Methionine + Thioredoxin disulfide + H2O <=> L-Methionine S-oxide + Thioredoxin (R02025, EC 1.8.4.14). Catalysed by L-methionine (R)-S-oxide reductase: SG1314.

Name of this pathway: Cysteine and methionine metabolism - Sodalis glossinidius
KEGG pathway sgl00270
Class: Metabolism > Amino acid metabolism

Modules complete in this genome
  Cysteine biosynthesis, serine => cysteine (M00021)
  Methionine biosynthesis, aspartate => homoserine => methionine (M00017)
